Glycolate biosynthesis in Neoundibacterium piscinae

Class: Organic acid metabolism. Proteins placed by automatic annotation (unreviewed entries).

Sub-pathway: glycolate from 2-phosphoglycolate
Step 1 of 1: phosphoglycolate phosphatase (EC 3.1.3.18). Genes: EJG51_014950 (A0A6M4A8W1)
  2-phosphoglycolate + H2O = glycolate + phosphate [RHEA:14369]
